Pathway: Apoptosis - fly - Panthera uncia (snow leopard)
KEGG pathway puc04214
Organism: Panthera uncia (snow leopard) (Eukaryotes > Animals > Mammals > Carnivora)
The steps and any description are KEGG's general ones. This genome's genes are matched to them by orthology.
Class: Cellular Processes > Cell growth and death

Apoptosis, or programmed cell death, is a critical factor in homeostasis in all multicellular organisms, playing a crucial role in removing excess unwanted cells without stimulation of an immune response. Caspases are the central components of the apoptotic response. In Drosophila, Dark promotes activation of the initiator caspase Dronc. Drosophila inhibitor of apoptosis protein 1 (DIAP1) inhibits Dronc and the effector caspases Drice and Dcp-1. RHG family proteins such as Rpr, Hid, Grim, Sickle, and Jafrac-2 promote cell death, in part by disrupting DIAP1's ability to inhibit caspase activity. Proapoptotic proteins such as caspases and RHG proteins are regulated through multiple pathways. The Drosophila steroid hormone ecdysone mediates cell death by controling the up-regulation of a number of proapoptotic genes. Cytotoxic stress such as DNA damage can activate P53, which in turn induces the expression of RHG genes. Eiger can initiate cell death through an IAP-sensitive cell death pathway via JNK signaling. Hid, a member of the RHG family, is negatively regulated by the epidermal growth factor (EGF) receptor-dependent survival signaling and positively regulated by the tumor suppressors Hippo, Salvador, and Warts.

[Interactions and regulation (reference wiring, genes placed by orthology)]
ELF2/ELF4/ELF1 induces expression of CASP7.
PRDX2/PRDX4 inhibits XIAP.
XIAP inhibits CASP7 and TRAF4.
CASP7 inhibits LMNB2/LMNB1, EIF5 and PARP1.
TRAF4 activates MAP3K5.
MAP3K5 indirectly activates MAPK8 group (MAPK8, MAPK9, 125916877 [JNK], 125917114 [JNK]).
MAPK8 group activates JUN by phosphorylation.
JUN induces expression of DUSP10.
DUSP10 inhibits MAPK8 group.
EIF2AK3 activates ATF4.
ATF4 inhibits and represses expression of XIAP.
HTRA2 inhibits XIAP.
CASP8 activates CASP7.
EGFR activates KRAS.
KRAS activates BRAF.
BRAF activates MAPK1/MAPK3.
The complex of STK3/125917075 [STK3] + SAV1 + LATS2/LATS1 inhibits and represses expression of XIAP.
125917066 [ATM]/125917870 [ATM] activates TP63.
ATR activates TP63.
TRAF6 activates the complex of TAB2 + MAP3K7.
MAP3K7 activates MAP2K7 by phosphorylation.
MAP2K7 activates MAPK8 group by phosphorylation.

[Genes]
APAF1 (125919454): apoptotic protease-activating factor [K02084]
BOK (125910983): Bcl-2-related ovarian killer protein [K02561]
TRAF6 (125934537): TNF receptor-associated factor 6 [K03175; EC 2.3.2.27]
EIF5 (125909122): translation initiation factor 5 [K03262]
PRDX2 (125929040): peroxiredoxin-2 [K03386; EC 1.11.1.24]
PRDX4 (125931551): peroxiredoxin-4 isoform X1 [K03386; EC 1.11.1.24]
EGFR (125929783): epidermal growth factor receptor [K04361; EC 2.7.10.1]
BRAF (125930477): serine/threonine-protein kinase B-raf [K04365; EC 2.7.11.1]
MAPK1 (125914884): mitogen-activated protein kinase 1 isoform X1 [K04371; EC 2.7.11.24]
MAPK3 (125928028): mitogen-activated protein kinase 3 isoform X1 [K04371; EC 2.7.11.24]
ATF4 (125919632): cyclic AMP-dependent transcription factor ATF-4 [K04374]
CASP7 (125932988): caspase-7 isoform X1 [K04397; EC 3.4.22.60]
CASP8 (125911772): caspase-8 isoform X1 [K04398; EC 3.4.22.61]
TAB2 (125938017): TAK1-binding protein 2 [K04404]
125917075: serine/threonine kinase 3 [K04412]
STK3 (125924230): serine/threonine kinase 3 [K04412]
MAP3K5 (125938936): mitogen-activated protein kinase kinase kinase 5 isoform X1 [K04426; EC 2.7.11.25]
MAP3K7 (125938695): mitogen-activated protein kinase kinase kinase 7 isoform X1 [K04427; EC 2.7.11.25]
MAP2K7 (125928966): dual specificity mitogen-activated protein kinase kinase 7 isoform X1 [K04431; EC 2.7.12.2]
125916877: mitogen-activated protein kinase 10-like [K04440; EC 2.7.11.24]
125917114: mitogen-activated protein kinase 10 [K04440; EC 2.7.11.24]
MAPK8 (125933328): mitogen-activated protein kinase 8 isoform X1 [K04440; EC 2.7.11.24]
MAPK9 (125935352): mitogen-activated protein kinase 9 isoform X1 [K04440; EC 2.7.11.24]
JUN (125912547): transcription factor Jun [K04448]
XIAP (125932285): E3 ubiquitin-protein ligase XIAP [K04725; EC 2.3.2.27]
AIFM1 (125931970): apoptosis-inducing factor 1 [K04727; EC 1.-.-.-]
125917066: serine-protein kinase ATM-like [K04728; EC 2.7.11.1]
125917870: serine-protein kinase ATM-like [K04728; EC 2.7.11.1]
TSPO (125919669): translocator protein [K05770]
TSPO2 (125938270): translocator protein [K05770]
MFN2 (125913101): mitofusin-2 isoform X1 [K06030; EC 3.6.5.-]
ATR (125921267): serine/threonine-protein kinase ATR [K06640; EC 2.7.11.1]
LMNB2 (125930512): lamin-B2 isoform X1 [K07611]
LMNB1 (125934845): lamin-B1 [K07611]
KRAS (125918906): GTPase KRas isoform X1 [K07827]
RHOT1 (125927475): mitochondrial Rho GTPase 1 [K07870; EC 3.6.5.-]
HTRA2 (125937141): LOW QUALITY PROTEIN: serine protease HTRA2, mitochondrial [K08669; EC 3.4.21.108]
125920151: cytochrome c [K08738]
125920269: cytochrome c [K08738]
125921158: cytochrome c [K08738]
125929995: cytochrome c [K08738]
125933126: cytochrome c [K08738]
LATS2 (125934051): LOW QUALITY PROTEIN: serine/threonine-protein kinase LATS2 [K08791; EC 2.7.11.1]
LATS1 (125938016): serine/threonine-protein kinase LATS1 [K08791; EC 2.7.11.1]
EIF2AK3 (125937418): eukaryotic translation initiation factor 2-alpha kinase 3 [K08860; EC 2.7.11.1]
ELF2 (125923700): ETS-related transcription factor Elf-2 isoform X1 [K09428]
ELF4 (125931968): ETS-related transcription factor Elf-4 [K09428]
ELF1 (125933824): ETS-related transcription factor Elf-1 isoform X1 [K09428]
TRAF4 (125926832): TNF receptor-associated factor 4 [K09848]
TP63 (125921088): tumor protein 63 [K10149]
BIRC6 (125937546): baculoviral IAP repeat-containing protein 6 isoform X1 [K10586; EC 2.3.2.23]
SAV1 (125909515): scaffold protein salvador [K16686]
DNM1L (125918940): dynamin-1-like protein [K17065; EC 3.6.5.5]
DUSP10 (125925541): dual specificity protein phosphatase 10 [K20216; EC 3.1.3.16, 3.1.3.48]
PARP1 (125925866): poly [ADP-ribose] polymerase 1 isoform X1 [K24070; EC 2.4.2.30]
